Pyruvate metabolism in Okibacterium fritillariae VKM Ac 2059
Subsystem of EMBL GEMs Okibacterium fritillariae VKM Ac 2059, a genome-scale metabolic model of Okibacterium fritillariae VKM Ac 2059. It holds 7 reactions and 7 genes.
The model file names no subsystems; reactions are grouped by the subsystem or pathway that their identifiers have in BiGG, VMH, KEGG or MetaCyc, so a group may be only a fragment of its pathway.

reaction | equation | compartment | EC | gene rule | PMID
Acetate kinase | Acetate + ATP <=> Acetyl phosphate + ADP | cytosol | 2.7.2.15 | WP_079726971.1 | -
Phosphotransacetylase | Acetyl-CoA + Phosphate <=> Acetyl phosphate + CoA | cytosol | 2.3.1.8 | WP_079726970.1 | -
Acetyl-CoA synthetase | Acetate + ATP + CoA => Acetyl-CoA + AMP + Diphosphate | cytosol | 6.2.1.1 | WP_079726386.1 or WP_079728200.1 | -
Aldose reductase (acetol) | Acetol + H+ + NADPH => (S)-Propane-1,2-diol + NADP+ | cytosol | - | - | -
(S)-Malate:(acceptor) oxidoreductase | FAD + L-Malate => FADH2 + Oxaloacetate | cytosol | 1.1.5.4 | WP_079728116.1 | -
Alcohol dehydrogenase  reverse rxn  acetaldehyde   ethanol | Acetaldehyde + H+ + NADH => Ethanol + NAD+ | cytosol | 1.1.1.71 | WP_079728159.1 | -
Alcohol dehydrogenase (ethanol) | Ethanol + NAD+ <=> Acetaldehyde + H+ + NADH | cytosol | 1.1.1.71 | WP_079727994.1 or WP_079728159.1 | -

Genes: WP_079726971.1, WP_079726386.1, WP_079728200.1, WP_079728159.1, WP_079727994.1, WP_079728116.1, WP_079726970.1